Organism: Citrus clementina
Source: MapMan bin assignment (PLAZA 5.0)

Genes assigned to this bin (2):
- LOC18032084 (acetolactate synthase, chloroplastic)
- LOC18044386 (acetolactate synthase 3, chloroplastic)

MapMan bin: Amino acid metabolism > biosynthesis > pyruvate family > pyruvate-derived amino acids > acetolactate synthase complex > catalytic subunit
Identifier: 4.1.3.2.1.1
Parent bin: Amino acid metabolism > biosynthesis > pyruvate family > pyruvate-derived amino acids > acetolactate synthase complex
